Pathway: Growth hormone synthesis, secretion and action - Zalophus californianus (California sea lion)
KEGG pathway zca04935
Organism: Zalophus californianus (California sea lion) (Eukaryotes > Animals > Mammals > Carnivora)
Genes are placed on KEGG's reference pathway by orthology. The organism may not use every step.
Class: Organismal Systems > Endocrine system

Growth hormone (GH) is a peptide hormone secreted from the anterior pituitary and plays a critical role in cell growth, development, and metabolism throughout the body. GH secretion occurs episodically and is primarily under the control of two hypothalamic neuroendocrine hormones: GH-releasing hormone (GHRH), which stimulates GH secretion, and somatostatin, which inhibits GH secretion. GHRH interacts with a G protein-coupled receptor (GHRHR) in somatotroph cells to activate the cAMP signaling pathway, which leads to increased GH mRNA transcription and release. Once released into the circulation, GH binds to cell-surface GHR in target tissues such as liver, muscle, bone, and adipose tissue. Binding leads to activation of JAK2 that in turn triggers an array of signaling cascade including Raf-MEK-ERK, PI3K-Akt, and STAT5. ERK, Akt, and STAT5 all promote growth via the synthesis and secretion of IGF-1.

## Interactions and regulation (reference wiring, genes placed by orthology)
Key: -> activation, -| inhibition, => induced expression, =| repressed expression, --- binding, -+- dissociation, ..> indirect effect, -/- lost interaction, ... state change.
GHRH -> GHRHR
GHRHR -> GNAS/113936968 [GNAS]
GNAS/113936968 [GNAS] -> ADCY1 group (ADCY1, ADCY2, ADCY3, ADCY4, ADCY5, ADCY6, ADCY7, ADCY8, ADCY9, ADCY10, 113926582 [ADCY10])
ADCY1 group -> 3',5'-Cyclic AMP
3',5'-Cyclic AMP -> PRKACA/PRKACB
PRKACA/PRKACB -> CREB1 group (CREB1, ATF2, ATF4, CREB3L2, CREB3L1, CREB3L3, CREB3L4, CREB3, CREB5, ATF6B) (phosphorylation)
PRKACA/PRKACB -> CACNA1S group (CACNA1S, CACNA1C, CACNA1D, CACNA1F) (indirect effect)
CREB1 group => POU1F1; FOS
FOS => 113939655 [GH]
POU1F1 => 113939655 [GH]
SST -> SSTR1 group (SSTR1, SSTR2, SSTR3, SSTR5)
SSTR1 group -> GNAI1/GNAI2/GNAI3
GNAI1/GNAI2/GNAI3 -| ADCY1 group
GHRL -> GHSR
GHSR -> GNAQ/GNA11
GHSR --- MRAP2
GNAQ/GNA11 -> PLCB2 group (PLCB2, PLCB3, PLCB1, PLCB4)
PLCB2 group -> Diacylglycerol; D-myo-Inositol 1,4,5-trisphosphate
Diacylglycerol -> PRKCA/PRKCB/PRKCG
D-myo-Inositol 1,4,5-trisphosphate -> ITPR1/ITPR2/ITPR3
Calcium cation -> PRKCA/PRKCB/PRKCG
PRKCA/PRKCB/PRKCG -> CACNA1S group
113939655 [GH] -> GHR
GHR -> JAK2
JAK2 -> PLCG1/PLCG2; SHC1 group (SHC1, SHC2, SHC3, SHC4); STAT1 group (STAT1, STAT3, STAT5B, 113939059 [STAT5A]); IRS1 group (IRS1, IRS2, IRS4, 113932642 [IRS3]); PTK2
PLCG1/PLCG2 -> Diacylglycerol; D-myo-Inositol 1,4,5-trisphosphate
SHC1 group -> GRB2
GRB2 -> SOS2/SOS1
SOS2/SOS1 -> HRAS/KRAS/NRAS
HRAS/KRAS/NRAS -> RAF1
RAF1 -> MAP2K1/MAP2K2 (phosphorylation)
MAP2K1/MAP2K2 -> MAPK1/MAPK3 (phosphorylation)
MAPK1/MAPK3 => IGF1; JUNB; SOCS1/SOCS2/SOCS3; IGFALS; FOS; IGFBP3
IRS1 group -> PIK3R3 group (PIK3R3, PIK3R2, PIK3R1, PIK3CB, PIK3CA, PIK3CD)
PIK3R3 group -> AKT1/AKT3/AKT2
AKT1/AKT3/AKT2 -| GSK3B
AKT1/AKT3/AKT2 -> MTOR (indirect effect)
MTOR => IGF1; JUNB; SOCS1/SOCS2/SOCS3; IGFALS; FOS; IGFBP3
GSK3B =| IGF1; JUNB; SOCS1/SOCS2/SOCS3; IGFALS; FOS; IGFBP3
STAT1 group => IGF1; JUNB; SOCS1/SOCS2/SOCS3; IGFALS; FOS; IGFBP3
PTK2 -> BCAR1; CRKL/CRK
CRKL/CRK -> MAP3K1
MAP3K1 -> MAP2K3/MAP2K4/MAP2K6 (phosphorylation)
MAP2K3/MAP2K4/MAP2K6 -> MAPK8/MAPK10/MAPK9; MAPK12 group (MAPK12, MAPK11, MAPK14, MAPK13) (phosphorylation)
BCAR1 -> MAP3K1

## Genes
PIK3CB (113917022): phosphatidylinositol 4,5-bisphosphate 3-kinase catalytic subunit beta isoform isoform X1 [K00922; EC 2.7.1.153]
PIK3CA (113918898): phosphatidylinositol 4,5-bisphosphate 3-kinase catalytic subunit alpha isoform [K00922; EC 2.7.1.153]
PIK3CD (113924761): phosphatidylinositol 4,5-bisphosphate 3-kinase catalytic subunit delta isoform isoform X1 [K00922; EC 2.7.1.153]
PLCG1 (113938304): LOW QUALITY PROTEIN: 1-phosphatidylinositol 4,5-bisphosphate phosphodiesterase gamma-1 [K01116; EC 3.1.4.11]
PIK3R3 (113911688): phosphatidylinositol 3-kinase regulatory subunit gamma isoform X1 [K02649]
PIK3R2 (113917179): phosphatidylinositol 3-kinase regulatory subunit beta [K02649]
PIK3R1 (113928897): phosphatidylinositol 3-kinase regulatory subunit alpha isoform X1 [K02649]
PRKCA (113939477): protein kinase C alpha type isoform X1 [K02677; EC 2.7.11.13]
HRAS (113914876): GTPase HRas isoform X1 [K02833]
GSK3B (113918509): glycogen synthase kinase-3 beta isoform X1 [K03083; EC 2.7.11.26]
SOS2 (113908972): son of sevenless homolog 2 isoform X1 [K03099]
SOS1 (113937127): son of sevenless homolog 1 isoform X1 [K03099]
SSTR1 (113908609): somatostatin receptor 1 [K04217]
SSTR2 (113908248): somatostatin receptor 2 [K04218]
SSTR3 (113921334): somatostatin receptor 3 [K04219]
SSTR5 (113932904): somatostatin receptor 5 [K04221]
GHSR (113918385): growth hormone secretagogue receptor [K04284]
PRKACA (113916866): cAMP-dependent protein kinase catalytic subunit alpha isoform X1 [K04345; EC 2.7.11.11]
PRKACB (113931821): LOW QUALITY PROTEIN: cAMP-dependent protein kinase catalytic subunit beta [K04345; EC 2.7.11.11]
GRB2 (113939579): growth factor receptor-bound protein 2 isoform X1 [K04364]
RAF1 (113916244): RAF proto-oncogene serine/threonine-protein kinase isoform X1 [K04366; EC 2.7.11.1]
MAP2K1 (113908979): dual specificity mitogen-activated protein kinase kinase 1 isoform X1 [K04368; EC 2.7.12.2]
MAP2K2 (113917006): dual specificity mitogen-activated protein kinase kinase 2 isoform X1 [K04369; EC 2.7.12.2]
MAPK1 (113912320): mitogen-activated protein kinase 1 [K04371; EC 2.7.11.24]
MAPK3 (113933258): mitogen-activated protein kinase 3 [K04371; EC 2.7.11.24]
ATF4 (113921771): cyclic AMP-dependent transcription factor ATF-4 [K04374]
FOS (113910278): proto-oncogene c-Fos [K04379]
MAP3K1 (113929708): mitogen-activated protein kinase kinase kinase 1 isoform X1 [K04416; EC 2.7.11.25]
MAP2K4 (113939897): dual specificity mitogen-activated protein kinase kinase 4 isoform X1 [K04430; EC 2.7.12.2]
MAP2K3 (113939775): dual specificity mitogen-activated protein kinase kinase 3 [K04432; EC 2.7.12.2]
MAP2K6 (113908216): LOW QUALITY PROTEIN: dual specificity mitogen-activated protein kinase kinase 6 [K04433; EC 2.7.12.2]
CRKL (113912750): crk-like protein [K04438]
CRK (113939500): adapter molecule crk isoform X1 [K04438]
MAPK8 (113922602): mitogen-activated protein kinase 8 isoform X1 [K04440; EC 2.7.11.24]
MAPK10 (113925863): mitogen-activated protein kinase 10 isoform X1 [K04440; EC 2.7.11.24]
MAPK9 (113928769): mitogen-activated protein kinase 9 isoform X1 [K04440; EC 2.7.11.24]
MAPK12 (113921975): mitogen-activated protein kinase 12 isoform X1 [K04441; EC 2.7.11.24]
MAPK11 (113923113): mitogen-activated protein kinase 11 isoform X1 [K04441; EC 2.7.11.24]
MAPK14 (113926549): mitogen-activated protein kinase 14 isoform X1 [K04441; EC 2.7.11.24]
MAPK13 (113927499): mitogen-activated protein kinase 13 isoform X1 [K04441; EC 2.7.11.24]
JAK2 (113934060): tyrosine-protein kinase JAK2 isoform X1 [K04447; EC 2.7.10.2]
ATF2 (113919173): cyclic AMP-dependent transcription factor ATF-2 isoform X1 [K04450]
AKT1 (113910017): RAC-alpha serine/threonine-protein kinase isoform X1 [K04456; EC 2.7.11.1]
AKT3 (113932035): RAC-gamma serine/threonine-protein kinase isoform X1 [K04456; EC 2.7.11.1]
AKT2 (113935537): RAC-beta serine/threonine-protein kinase isoform X1 [K04456; EC 2.7.11.1]
EP300 (113921697): histone acetyltransferase p300 isoform X1 [K04498; EC 2.3.1.48]
CREBBP (113931903): CREB-binding protein isoform X1 [K04498; EC 2.3.1.48]
GHRHR (113911659): growth hormone releasing hormone receptor [K04584]
GNAI1 (113911420): guanine nucleotide-binding protein G(i) subunit alpha-1 [K04630]
GNAI2 (113917448): guanine nucleotide-binding protein G(i) subunit alpha-2 [K04630]
GNAI3 (113930637): guanine nucleotide-binding protein G(i) subunit alpha [K04630]
GNAS (113936966): guanine nucleotide-binding protein G(s) subunit alpha isoforms XLas isoform X1 [K04632]
113936968: guanine nucleotide-binding protein G(s) subunit alpha [K04632]
GNAQ (113934691): guanine nucleotide-binding protein G(q) subunit alpha [K04634]
GNA11 (113917830): guanine nucleotide-binding protein subunit alpha-11 [K04635]
STAT3 (113939486): signal transducer and activator of transcription 3 isoform X1 [K04692]
SOCS1 (113932751): suppressor of cytokine signaling 1 [K04694]
SOCS2 (113922515): suppressor of cytokine signaling 2 [K04695]
SOCS3 (113939748): suppressor of cytokine signaling 3 [K04696]
CACNA1C (113921757): LOW QUALITY PROTEIN: voltage-dependent L-type calcium channel subunit alpha-1C [K04850]
CACNA1D (113916795): voltage-dependent L-type calcium channel subunit alpha-1D isoform X2 [K04851]
CACNA1F (113931031): voltage-dependent L-type calcium channel subunit alpha-1F isoform X1 [K04853]
CACNA1S (113932406): voltage-dependent L-type calcium channel subunit alpha-1S [K04857]
ITPR1 (113918169): inositol 1,4,5-trisphosphate receptor type 1 isoform X1 [K04958]
ITPR2 (113921922): inositol 1,4,5-trisphosphate receptor type 2 isoform X1 [K04959]
ITPR3 (113927035): inositol 1,4,5-trisphosphate receptor type 3 isoform X1 [K04960]
GHR (113928812): growth hormone receptor isoform X1 [K05080]
SST (113917672): somatostatin [K05237]
GHRL (113918000): ghrelin [K05254]
GHRH (113938715): growth hormone-releasing hormone [K05260]
113939655: growth hormone [K05438]
IGF1 (113922232): insulin-like growth factor I isoform X1 [K05459]
PTK2 (113910123): focal adhesion kinase 1 isoform X1 [K05725; EC 2.7.10.2]
BCAR1 (113936040): breast cancer anti-estrogen resistance protein 1 isoform X1 [K05726]
PLCB2 (113909205): 1-phosphatidylinositol 4,5-bisphosphate phosphodiesterase beta-2 isoform X1 [K05858; EC 3.1.4.11]
PLCB3 (113915286): 1-phosphatidylinositol 4,5-bisphosphate phosphodiesterase beta-3 [K05858; EC 3.1.4.11]
PLCB1 (113937245): 1-phosphatidylinositol 4,5-bisphosphate phosphodiesterase beta-1 isoform X1 [K05858; EC 3.1.4.11]
PLCB4 (113937989): 1-phosphatidylinositol 4,5-bisphosphate phosphodiesterase beta-4 isoform X1 [K05858; EC 3.1.4.11]
PLCG2 (113936075): 1-phosphatidylinositol 4,5-bisphosphate phosphodiesterase gamma-2 [K05859; EC 3.1.4.11]
CREB1 (113919503): cyclic AMP-responsive element-binding protein 1 isoform X1 [K05870]
SHC1 (113933024): SHC-transforming protein 1 isoform X1 [K06279]
IRS2 (113919723): insulin receptor substrate 2 [K07187]
MTOR (113929550): serine/threonine-protein kinase mTOR isoform X1 [K07203; EC 2.7.11.1]
KRAS (113921792): GTPase KRas isoform X1 [K07827]
NRAS (113931879): GTPase NRas [K07828]
ADCY1 (113911474): adenylate cyclase type 1 [K08041; EC 4.6.1.1]
ADCY2 (113929853): adenylate cyclase type 2 [K08042; EC 4.6.1.1]
ADCY3 (113937275): adenylate cyclase type 3 isoform X1 [K08043; EC 4.6.1.1]
ADCY4 (113908984): adenylate cyclase type 4 isoform X1 [K08044; EC 4.6.1.1]
ADCY5 (113917313): adenylate cyclase type 5 [K08045; EC 4.6.1.1]
ADCY6 (113922228): adenylate cyclase type 6 isoform X1 [K08046; EC 4.6.1.1]
ADCY7 (113935770): adenylate cyclase type 7 isoform X1 [K08047; EC 4.6.1.1]
ADCY8 (113934371): adenylate cyclase type 8 isoform X1 [K08048; EC 4.6.1.1]
ADCY9 (113932237): adenylate cyclase type 9 [K08049; EC 4.6.1.1]
JUNB (113917030): transcription factor jun-B [K09028]
CREB5 (113911563): cyclic AMP-responsive element-binding protein 5 isoform X1 [K09047]
CREB3L2 (113911293): cyclic AMP-responsive element-binding protein 3-like protein 2 isoform X1 [K09048]
CREB3L1 (113914325): cyclic AMP-responsive element-binding protein 3-like protein 1 [K09048]
CREB3L3 (113917002): cyclic AMP-responsive element-binding protein 3-like protein 3 isoform X1 [K09048]
CREB3L4 (113933699): cyclic AMP-responsive element-binding protein 3-like protein 4 isoform X1 [K09048]
CREB3 (113934022): cyclic AMP-responsive element-binding protein 3 [K09048]
ATF6B (113926300): cyclic AMP-dependent transcription factor ATF-6 beta isoform X1 [K09049]
POU1F1 (113918080): POU domain transcription factor, class 1 [K09363]
IGFBP3 (113911843): insulin-like growth factor-binding protein 3 [K10138]
STAT1 (113919574): signal transducer and activator of transcription 1-alpha/beta [K11220]
113939059: signal transducer and activator of transcription 5A [K11223]
STAT5B (113939349): signal transducer and activator of transcription 5B [K11224]
113926582: adenylate cyclase type 10-like isoform X1 [K11265; EC 4.6.1.1]
ADCY10 (113932428): adenylate cyclase type 10 isoform X1 [K11265; EC 4.6.1.1]
IRS1 (113920032): insulin receptor substrate 1 [K16172]
IGFALS (113933412): insulin-like growth factor-binding protein complex acid labile subunit [K17256]
113932642: insulin receptor substrate 3 [K17445]
IRS4 (113930850): insulin receptor substrate 4 [K17446]
SHC2 (113917867): SHC-transforming protein 2 isoform X1 [K17447]
SHC3 (113935041): SHC-transforming protein 3 isoform X1 [K17448]
SHC4 (113909494): SHC-transforming protein 4 isoform X1 [K17449]
PRKCB (113932280): protein kinase C beta type isoform X1 [K19662; EC 2.7.11.13]
PRKCG (113935801): protein kinase C gamma type isoform X1 [K19663; EC 2.7.11.13]
MRAP2 (113927223): melanocortin-2 receptor accessory protein 2 [K25968]
